Organism: Dyella thiooxydans. Proteins placed by automatic annotation (unreviewed entries).

Sub-pathway: L-homoserine from L-aspartate
Step 1 of 3: aspartate kinase (EC 2.7.2.4); homoserine dehydrogenase (EC 1.1.1.3). Genes: ATSB10_31280 (A0A160N4X2)
  L-aspartate + ATP = 4-phospho-L-aspartate + ADP [RHEA:23776]
  L-homoserine + NAD(+) = L-aspartate 4-semialdehyde + NADH + H(+) [RHEA:15757]
  L-homoserine + NADP(+) = L-aspartate 4-semialdehyde + NADPH + H(+) [RHEA:15761]
Step 2 of 3: aspartate-semialdehyde dehydrogenase (EC 1.2.1.11). Genes: asd (ATSB10_03330, A0A160MY70)
  L-aspartate 4-semialdehyde + phosphate + NADP(+) = 4-phospho-L-aspartate + NADPH + H(+) [RHEA:24284]
Step 3 of 3: homoserine dehydrogenase (EC 1.1.1.3). Genes: ATSB10_36710 (A0A169GYS0)
  L-homoserine + NAD(+) = L-aspartate 4-semialdehyde + NADH + H(+) [RHEA:15757]
  L-homoserine + NADP(+) = L-aspartate 4-semialdehyde + NADPH + H(+) [RHEA:15761]

Sub-pathway: L-methionine from L-homocysteine (MetH route)
Step 1 of 1: methionine synthase (EC 2.1.1.13). Genes: ATSB10_11590 (A0A160MZ16)
  (6S)-5-methyl-5,6,7,8-tetrahydrofolate + L-homocysteine = (6S)-5,6,7,8-tetrahydrofolate + L-methionine [RHEA:11172]

Not placed at a step:
Other members. Genes: ATSB10_38160 (A0A160N5H8)

Pathway: L-methionine biosynthesis via de novo pathway (amino-acid biosynthesis) in Dyella thiooxydans.
